CDP-diacylglycerol biosynthesis in Streptomyces zagrosensis

Class: Phospholipid metabolism. Proteins placed by automatic annotation (unreviewed entries).

Sub-pathway: CDP-diacylglycerol from sn-glycerol 3-phosphate
Step 3 of 3: phosphatidate cytidylyltransferase (EC 2.7.7.41). Genes: FHS42_003085 (A0A7W9UZ46)
  a 1,2-diacyl-sn-glycero-3-phosphate + CTP + H(+) = a CDP-1,2-diacyl-sn-glycerol + diphosphate [RHEA:16229]
